UDP-N-acetyl-alpha-D-glucosamine biosynthesis in Mandrillus leucophaeus

Class: Nucleotide-sugar biosynthesis. Proteins placed by automatic annotation (unreviewed entries).

Sub-pathway: N-acetyl-alpha-D-glucosamine 1-phosphate from alpha-D-glucosamine 6-phosphate (route I)
Step 1 of 2: glucosamine-phosphate N-acetyltransferase (EC 2.3.1.4). Genes: ENSMLEG00000037268.1 (A0A2K5ZEE8), ENSMLEG00000038515.1 (A0A2K5ZLD3)
  D-glucosamine 6-phosphate + acetyl-CoA = N-acetyl-D-glucosamine 6-phosphate + CoA + H(+) [RHEA:10292]
Step 2 of 2: phosphoacetylglucosamine mutase (EC 5.4.2.3). Genes: ENSMLEG00000021337.1 (A0A2K5XN53)
  N-acetyl-alpha-D-glucosamine 1-phosphate = N-acetyl-D-glucosamine 6-phosphate [RHEA:23804]

Sub-pathway: alpha-D-glucosamine 6-phosphate from D-fructose 6-phosphate
Step 1 of 1: glucosamine-6-phosphate deaminase (EC 3.5.99.6). Genes: ENSMLEG00000036479.1 (A0A2K5ZA55), ENSMLEG00000038807.1 (A0A2K5ZMY3)
  alpha-D-glucosamine 6-phosphate + H2O = beta-D-fructose 6-phosphate + NH4(+) [RHEA:12172]
Step 1 of 1: glutamine--fructose-6-phosphate transaminase (isomerizing) (EC 2.6.1.16). Genes: ENSMLEG00000028520.1 (A0A2K5Y010), ENSMLEG00000040967.1 (A0A2K6A0E7)
  D-fructose 6-phosphate + L-glutamine = D-glucosamine 6-phosphate + L-glutamate [RHEA:13237]
